EMBL GEMs Gilvimarinus agarilyticus JEA5: Valine, leucine, and isoleucine metabolism
Organism: Gilvimarinus agarilyticus JEA5
16 reactions and 14 genes.
The model file names no subsystems; reactions are grouped by the subsystem or pathway that their identifiers have in BiGG, VMH, KEGG or MetaCyc, so a group may be only a fragment of its pathway.

reaction | equation | compartment | EC | gene rule | PMID
DHAD1: Dihydroxy-acid dehydratase (2,3-dihydroxy-3-methylbutanoate) | (R)-2,3-Dihydroxy-3-methylbutanoate => 3-Methyl-2-oxobutanoate + H2O | cytosol | 4.2.1.9 | WP_041521655.1 or WP_041522852.1 or WP_041524223.1 | -
IPPS: 2-isopropylmalate synthase | 3-Methyl-2-oxobutanoate + Acetyl-CoA + H2O => 3-Carboxy-3-hydroxy-4-methylpentanoate + Coenzyme A + H+ | cytosol | 2.3.3.13 | WP_041521956.1 or WP_041522428.1 | -
IPPMIb: 2-isopropylmalate hydratase | 2-Isopropylmaleate + H2O <=> 3-Carboxy-3-hydroxy-4-methylpentanoate | cytosol | 4.2.1.33 | WP_041523501.1 and WP_041523502.1 | -
VALTA: Valine transaminase | 2-Oxoglutarate + L-Valine <=> 3-Methyl-2-oxobutanoate + L-Glutamate | cytosol | 2.6.1.6 | WP_041524218.1 | -
VPAMTr: Valine-pyruvate aminotransferase | 3-Methyl-2-oxobutanoate + L-Alanine => Pyruvate + L-Valine | cytosol | 2.6.1.66 | WP_041523070.1 | -
ACHBS: 2-aceto-2-hydroxybutanoate synthase | 2-Oxobutanoate + H+ + Pyruvate => (S)-2-Aceto-2-hydroxybutanoate + CO2 | cytosol | 2.2.1.6 | WP_041522422.1 and WP_041522423.1 | -
KARA2: Ketol-acid reductoisomerase (2-Acetolactate) | (S)-2-Aceto-2-hydroxybutanoate + H+ + Nicotinamide adenine dinucleotide phosphate - reduced <=> (R)-2,3-Dihydroxy-3-methylpentanoate + Nicotinamide adenine dinucleotide phosphate | cytosol | 1.1.1.86 | WP_041522425.1 | -
DHAD2: Dihydroxy-acid dehydratase (2,3-dihydroxy-3-methylpentanoate) | (R)-2,3-Dihydroxy-3-methylpentanoate => (S)-3-Methyl-2-oxopentanoate + H2O | cytosol | 4.2.1.9 | WP_041521655.1 or WP_041522852.1 or WP_041524223.1 | -
ILETA: Isoleucine transaminase | 2-Oxoglutarate + L-Isoleucine <=> (S)-3-Methyl-2-oxopentanoate + L-Glutamate | cytosol | 2.6.1.42 | WP_041524218.1 | -
LEUTAi: Leucine transaminase (irreversible) | 4-Methyl-2-oxopentanoate + L-Glutamate => 2-Oxoglutarate + L-Leucine | cytosol | 2.6.1.67 | WP_041524218.1 | -
ACLS: Acetolactate synthase | H+ + 2 Pyruvate => (S)-2-Acetolactate + CO2 | cytosol | 2.2.1.6 | WP_041522422.1 and WP_041522423.1 | -
KARA1: Ketol-acid reductoisomerase (2,3-dihydroxy-3-methylbutanoate) | (R)-2,3-Dihydroxy-3-methylbutanoate + Nicotinamide adenine dinucleotide phosphate <=> (S)-2-Acetolactate + H+ + Nicotinamide adenine dinucleotide phosphate - reduced | cytosol | 1.1.1.86 | WP_041522425.1 | -
IPMD: 3-isopropylmalate dehydrogenase | 3-Carboxy-2-hydroxy-4-methylpentanoate + Nicotinamide adenine dinucleotide => 3-Carboxy-4-methyl-2-oxopentanoate + H+ + Nicotinamide adenine dinucleotide - reduced | cytosol | 1.1.1.85 | WP_041523499.1 | -
OMCDC: 2-Oxo-4-methyl-3-carboxypentanoate decarboxylation | 3-Carboxy-4-methyl-2-oxopentanoate + H+ => 4-Methyl-2-oxopentanoate + CO2 | cytosol | 1.1.1.85 | none (spontaneous) | -
IPPMIa: 3-isopropylmalate dehydratase | 3-Carboxy-2-hydroxy-4-methylpentanoate <=> 2-Isopropylmaleate + H2O | cytosol | 4.2.1.33 | WP_041523501.1 and WP_041523502.1 | -
THRD_L: L-threonine deaminase | L-Threonine => 2-Oxobutanoate + Ammonium | cytosol | 4.3.1.19 | WP_041521762.1 | -